Organism: Davidia involucrata
Source: MapMan bin assignment (PLAZA 5.0)

Small subunit (1):
Dinv39963

Large subunit (5):
Dinv01179, Dinv26434, Dinv16849, Dinv42376, Dinv34358

MapMan bin: RNA biosynthesis > RNA polymerase III-dependent transcription > TFIIIf transcription factor heterodimer
Identifier: 15.4.6
Parent bin: RNA biosynthesis > RNA polymerase III-dependent transcription
Child terms with annotated genes: RNA biosynthesis > RNA polymerase III-dependent transcription > TFIIIf transcription factor heterodimer > small subunit (1); RNA biosynthesis > RNA polymerase III-dependent transcription > TFIIIf transcription factor heterodimer > large subunit (5)
